Tetrahydrofolate biosynthesis in Saccharothrix carnea

Class: Cofactor biosynthesis. Proteins placed by automatic annotation (unreviewed entries).

Sub-pathway: 2-amino-4-hydroxy-6-hydroxymethyl-7,8-dihydropteridine diphosphate from 7,8-dihydroneopterin triphosphate
Step 3 of 4: dihydroneopterin aldolase (EC 4.1.2.25). Genes: B0I31_105657 (A0A2P8IB40)
  7,8-dihydroneopterin = 6-hydroxymethyl-7,8-dihydropterin + glycolaldehyde [RHEA:10540]
Step 4 of 4: 2-amino-4-hydroxy-6-hydroxymethyldihydropteridine diphosphokinase (EC 2.7.6.3). Genes: B0I31_105658 (A0A2P8IB38)
  6-hydroxymethyl-7,8-dihydropterin + ATP = (7,8-dihydropterin-6-yl)methyl diphosphate + AMP + H(+) [RHEA:11412]

Sub-pathway: 7,8-dihydrofolate from 2-amino-4-hydroxy-6-hydroxymethyl-7,8-dihydropteridine diphosphate and 4-aminobenzoate
Step 1 of 2: dihydropteroate synthase (EC 2.5.1.15). Genes: B0I31_105656 (A0A2P8IB35)
  (7,8-dihydropterin-6-yl)methyl diphosphate + 4-aminobenzoate = 7,8-dihydropteroate + diphosphate [RHEA:19949]

Not placed at a step:
Other members. Genes: B0I31_107404 (A0A2P8I7A5)
